Quinolate metabolism in Catharus ustulatus

Class: Secondary metabolite metabolism. Proteins placed by automatic annotation (unreviewed entries).

Member: aminocarboxymuconate-semialdehyde decarboxylase (EC 4.1.1.45). Genes: ACMSD (A0A8C3TPQ9)
  (2Z,4Z)-2-amino-3-carboxymuconate 6-semialdehyde + H(+) = 2-aminomuconate 6-semialdehyde + CO2 [RHEA:16557]
